PlantSEED subsystem: Purine de novo biosynthesis

Organism: Physcomitrium patens. PlantSEED functional roles with their genes and reactions; genes were assigned by protein similarity to curated Arabidopsis enzymes.

Adenylate kinase (EC 2.7.4.3)
  genes: Phpat.027G026200.1, Phpat.006G075900.1, Phpat.021G031700.1, Phpat.019G028600.1, Phpat.011G084100.1, Phpat.002G114000.1, Phpat.011G040400.1
  ATP + AMP <=> 2 ADP
Nucleoside diphosphate kinase (EC 2.7.4.6)
  genes: Phpat.002G087600.1, Phpat.002G087500.1, Phpat.012G020300.1, Phpat.013G039900.1, Phpat.016G056300.1, Phpat.027G024500.1, Phpat.024G014900.1, Phpat.008G029400.1
  ATP + dCDP <=> ADP + dCTP
  ATP + dTDP <=> ADP + TTP
  ATP + GDP <=> ADP + GTP
  ATP + dUDP <=> ADP + dUTP
  ATP + CDP <=> ADP + CTP
  ATP + UDP <=> ADP + UTP
  ATP + dADP <=> ADP + dATP
  ATP + dGDP <=> ADP + dGTP
Adenylosuccinate synthetase (EC 6.3.4.4)
  genes: Phpat.009G090400.1, Phpat.015G090600.1
  GTP + L-Aspartate + IMP <=> Phosphate + GDP + 2 H+ + Adenylosuccinate
Adenylosuccinate lyase (EC 4.3.2.2)
  genes: Phpat.009G067400.1
  SAICAR <=> Fumarate + AICAR
  Adenylosuccinate <=> AMP + Fumarate
Phosphoribosylaminoimidazolecarboxamide formyltransferase (EC 2.1.2.3)
  genes: Phpat.004G004400.1, Phpat.1Z017100.1, Phpat.012G086600.1
  10-Formyltetrahydrofolate + AICAR <=> Tetrahydrofolate + FAICAR
Phosphoribosylglycinamide formyltransferase (EC 2.1.2.2)
  genes: Phpat.013G050200.1
  10-Formyltetrahydrofolate + GAR <=> H+ + Tetrahydrofolate + N-Formyl-GAR
Phosphoribosylformylglycinamidine synthase, glutamine amidotransferase subunit (EC 6.3.5.3)
  genes: Phpat.006G030800.1
  H2O + ATP + L-Glutamine + N-Formyl-GAR => ADP + Phosphate + L-Glutamate + H+ + 5'-Phosphoribosylformylglycinamidine
Phosphoribosylformylglycinamidine synthase, synthetase subunit (EC 6.3.5.3)
  genes: Phpat.006G030800.1
  H2O + ATP + L-Glutamine + N-Formyl-GAR => ADP + Phosphate + L-Glutamate + H+ + 5'-Phosphoribosylformylglycinamidine
Ribose-phosphate pyrophosphokinase (EC 2.7.6.1)
  genes: Phpat.015G075800.1, Phpat.011G065100.1, Phpat.011G070900.1, Phpat.007G033800.1
  ATP + ribose-5-phosphate <=> AMP + H+ + PRPP
Amidophosphoribosyltransferase (EC 2.4.2.14)
  genes: Phpat.003G120500.1, Phpat.003G120400.1, Phpat.008G032200.1
  H2O + L-Glutamine + PRPP => PPi + L-Glutamate + 5-Phosphoribosylamine
Phosphoribosylamine--glycine ligase (EC 6.3.4.13)
  genes: Phpat.1Z017200.1, Phpat.019G032900.1, Phpat.022G029000.1
  ATP + Glycine + 5-Phosphoribosylamine <=> ADP + Phosphate + H+ + GAR
Ribonucleotide reductase of class Ia (aerobic), alpha subunit (EC 1.17.4.1)
  genes: Phpat.006G051800.1, Phpat.005G032000.1
  H2O + dUTP + Ox-Thioredoxin <=> UTP + Red-Thioredoxin
  H2O + dCTP + Ox-Thioredoxin <=> CTP + Red-Thioredoxin
  H2O + dADP + Ox-Thioredoxin <=> ADP + Red-Thioredoxin
  H2O + dGDP + Ox-Thioredoxin <=> GDP + Red-Thioredoxin
  H2O + dCDP + Ox-Thioredoxin <=> CDP + Red-Thioredoxin
  H2O + dGTP + Ox-Thioredoxin <=> GTP + Red-Thioredoxin
  H2O + dUDP + Ox-Thioredoxin <=> UDP + Red-Thioredoxin
  H2O + dATP + Ox-Thioredoxin <=> ATP + Red-Thioredoxin
Ribonucleotide reductase of class Ia (aerobic), beta subunit (EC 1.17.4.1)
  genes: Phpat.005G017900.1, Phpat.006G084500.1, Phpat.025G007400.1
  H2O + dUTP + Ox-Thioredoxin <=> UTP + Red-Thioredoxin
  H2O + dCTP + Ox-Thioredoxin <=> CTP + Red-Thioredoxin
  H2O + dADP + Ox-Thioredoxin <=> ADP + Red-Thioredoxin
  H2O + dGDP + Ox-Thioredoxin <=> GDP + Red-Thioredoxin
  H2O + dCDP + Ox-Thioredoxin <=> CDP + Red-Thioredoxin
  H2O + dGTP + Ox-Thioredoxin <=> GTP + Red-Thioredoxin
  H2O + dUDP + Ox-Thioredoxin <=> UDP + Red-Thioredoxin
  H2O + dATP + Ox-Thioredoxin <=> ATP + Red-Thioredoxin
Phosphoribosylaminoimidazole carboxylase ATPase subunit (EC 4.1.1.21)
  genes: Phpat.002G101900.1
  H+ + 5'-Phosphoribosyl-4-carboxy-5-aminoimidazole <=> CO2 + AIR
Phosphoribosylaminoimidazole carboxylase catalytic subunit (EC 4.1.1.21)
  genes: Phpat.002G101900.1
  H+ + 5'-Phosphoribosyl-4-carboxy-5-aminoimidazole <=> CO2 + AIR
Phosphoribosylformylglycinamidine cyclo-ligase (EC 6.3.3.1)
  genes: Phpat.006G093900.1, Phpat.005G010500.1
  ADP + Phosphate + H+ + AIR => ATP + 5'-Phosphoribosylformylglycinamidine
Phosphoribosylaminoimidazole-succinocarboxamide synthase (EC 6.3.2.6)
  genes: Phpat.023G031200.1
  ATP + L-Aspartate + 5'-Phosphoribosyl-4-carboxy-5-aminoimidazole => ADP + Phosphate + 2 H+ + SAICAR
Guanylate kinase (EC 2.7.4.8)
  genes: Phpat.012G062100.1, Phpat.003G076500.1, Phpat.010G064600.1, Phpat.004G045200.1, Phpat.1Z046000.1
  ATP + GMP <=> ADP + GDP
IMP cyclohydrolase (EC 3.5.4.10)
  genes: Phpat.004G004400.1, Phpat.1Z017100.1, Phpat.012G086600.1
  H2O + IMP => FAICAR
Inosine-5'-monophosphate dehydrogenase (EC 1.1.1.205)
  genes: Phpat.001G139000.1, Phpat.014G104700.1, Phpat.001G138700.1
  H2O + NAD + IMP <=> NADH + H+ + XMP
GMP synthase [glutamine-hydrolyzing] (EC 6.3.5.2)
  genes: Phpat.003G122700.1, Phpat.008G027300.1
  H2O + ATP + L-Glutamine + XMP => PPi + AMP + L-Glutamate + 2 H+ + GMP

Class: Energy; Nucleic acids

MetaCyc pathways covered: 5-aminoimidazole ribonucleotide biosynthesis I; inosine-5'-phosphate biosynthesis II; superpathway of adenosine nucleotides de novo biosynthesis II